Pyrophosphate hydrolysis

Organism: Mus musculus
Source: Reactome R-MMU-71737; GO: diphosphate metabolic process (GO:0071344)

Inferred computationally, by protein orthology, from the curated human pathway; names of forms and residue numbers follow that pathway's proteins.

Part of: Metabolism

PMID: 6120771, 30030002

Steps (the source gives no order):

Reaction 1: pyrophosphate + H2O => 2 orthophosphate [mitochondrial]
Equation: PPi + H2O => 2 Pi
Location: mitochondrial matrix
Catalysed by: PPA2 dimer, inorganic diphosphate phosphatase activity (EC 3.6.1.1)
Positive regulators: Mg2+
Where:
  PPA2 dimer = complex of 2 PPA2
PMID: 16300924

Reaction 2: LHPP:Mg2+ dimer hydrolyses PPi
Equation: H2O + PPi => 2 Pi
Location: cytosol
Catalysed by: LHPP:Mg2+ dimer, inorganic diphosphate phosphatase activity (EC 3.6.1.1)
Where:
  LHPP:Mg2+ dimer = complex of 2 LHPP:Mg2+
  LHPP:Mg2+ = complex of Mg2+, LHPP
PMID: 16430861, 12801912, 30030002

Reaction 3: PPA1 hydrolyzes pyrophosphate to orthophosphate
Equation: H2O + PPi => 2 Pi
Location: cytosol
Catalysed by: PPA1 dimer, inorganic diphosphate phosphatase activity (EC 3.6.1.1)
Positive regulators: Mg2+
Where:
  PPA1 dimer = complex of 2 PPA1
PMID: 4130389, 656444, 6022858
Follows, from another pathway: UTP + D-glucose 1-phosphate => pyrophosphate + UDP-glucose (in Glycogen synthesis); Activation of inorganic sulfate forms APS (in Transport and metabolism of PAPS); PRPP + H2O + L-Glutamine => 5-Phosphoribosylamine + L-Glutamate + PPi (in Purine ribonucleoside monophosphate biosynthesis); XMP + L-Glutamine + ATP + H2O => GMP + L-Glutamate + AMP + pyrophosphate (in Purine ribonucleoside monophosphate biosynthesis); UMPS dimer transfers phosphoribosyl group to ORO to form OMP (in Pyrimidine biosynthesis); Adenine + PRPP => AMP + PPi (in Purine salvage); guanine or hypoxanthine + PRPP => GMP or IMP + PPi (HPRT1) (in Purine salvage); NUDT1 hydrolyses 2-oxo-dATP to 2-oxo-dAMP (in Phosphate bond hydrolysis by NUDT proteins); NUDT1 hydrolyses 2-oxo-ATP to 2-oxo-AMP (in Phosphate bond hydrolysis by NUDT proteins); NUDT1 hydrolyses 8-oxo-dATP to 8-oxo-dAMP (in Phosphate bond hydrolysis by NUDT proteins); NUDT1 hydrolyzes N6-methyl-ATP to N6-methyl-AMP (in Phosphate bond hydrolysis by NUDT proteins); NUDT1 hydrolyzes N6-methyl-dATP to N6-methyl-dAMP (in Phosphate bond hydrolysis by NUDT proteins); NUDT1 hydrolyzes O6-methyl-dGTP to O6-methyl-dGMP (in Phosphate bond hydrolysis by NUDT proteins); aspartate + glutamine + ATP <=> asparagine + glutamate + AMP + pyrophosphate [ASNS] (in Aspartate and asparagine metabolism); ASS1 tetramer:NMRAL1 dimer:NADPH transforms L-Asp and L-Cit to ARSUA (in Urea cycle); acetate + CoA + ATP => acetyl-CoA + AMP + pyrophosphate [cytosolic] (in Ethanol oxidation)

Participating genes (3): Lhpp, Ppa1, Ppa2